Organism: Darwinula stevensoni. Proteins placed by automatic annotation (unreviewed entries).

Sub-pathway: myo-inositol from D-glucose 6-phosphate
Step 2 of 2: inositol-phosphate phosphatase (EC 3.1.3.25). Genes: DSTB1V02_LOCUS4488 (A0A7R8XB75), DSTB1V02_LOCUS13272 (A0A7R9AG81), DSTB1V02_LOCUS15357 (A0A7R9FUM3)
  a myo-inositol phosphate + H2O = myo-inositol + phosphate [RHEA:24056]

Pathway: myo-inositol biosynthesis (polyol metabolism) in Darwinula stevensoni.
